A KEGG organism pathway
Organism: Enterobacter quasiroggenkampii (Prokaryotes > Bacteria > Enterobacteria > Enterobacter)
Derived from the reference map by orthology, which does not show that the pathway is active here.

Genes
  ddpX (OM418_11415): D-alanyl-D-alanine dipeptidase [K08641; EC 3.4.13.22]
  OM418_03590: D-alanine--D-alanine ligase [K01921; EC 6.3.2.4]
  ddlA (OM418_04500): D-alanine--D-alanine ligase [K01921; EC 6.3.2.4]
  alr (OM418_01505): alanine racemase [K01775; EC 5.1.1.1]
  dadX (OM418_13040): catabolic alanine racemase DadX [K01775; EC 5.1.1.1]
  murF (OM418_03560): UDP-N-acetylmuramoyl-tripeptide--D-alanyl-D-alanine ligase [K01929; EC 6.3.2.10]
  mraY (OM418_03565): phospho-N-acetylmuramoyl-pentapeptide-transferase [K01000; EC 2.7.8.13]
  murG (OM418_03580): undecaprenyldiphospho-muramoylpentapeptide beta-N-acetylglucosaminyltransferase [K02563; EC 2.4.1.227]

This pathway is Vancomycin resistance - Enterobacter quasiroggenkampii.
KEGG pathway equ01502
Class: Human Diseases > Drug resistance: antimicrobial

Vancomycin (VCM) is a glycopeptide antibiotic agent that inhibits the synthesis of peptidolgycan in the production of bacterial cell walls. It is active in most Gram-positive bacteria and acts by binding to the D-Ala-D-Ala C-terminus of pentapeptide, thus blocking the addition of subunits to the peptidoglycan backbone. The resistance to VCM was first described among enterococci in the late 1980s in Europe. Subsequently, vancomycin-resistant enteococci (VRE) have been observed in many countries. The genes encoding resistance are carried on plasmids that can tranfer themselves from cell to cell and on tranponsons that can jump from plamids to the chromosome. Up to now, at least six resistance operon types are characterized, namely VanA, VanB, VanC, VanD, VanE and VanG. The VanA and VanB operons are detected on plasmids or in the chromosome, whereas the rest are found in the chromosome. In addition, Streptomyces, which is non-pathogenic, non-glycopeptide-producing actinomycete, also shows high-level resistance to VCM. In Streptomyces, novel genes (vanK and vanJ) are characterized with no counterparts found in the resistance clusters of pathogenic bacteria. The expression of vancomycin resistance pathway is induced by the VanS-VanR two component system, and D-Ala-D-Lac or D-Ala-D-Ser dipsipeptides are formed in place of D-Ala-D-Ala dipeptide. Thus, VCM cannot bind to pentadepsipeptide[D-Lac] or pentadepsipeptide[D-Ser]. The D-Ala-D-Lac variation shows high levels of resistance to VCM, especially in VanA type, wheras the D-Ala-D-Ser variation shows low levels of resistance. The modified pepidoglycan can interact with cross-linking enzymes (PBPs), thus cell wall is successfully formed.
